Organism: Gluconacetobacter tumulicola. Proteins placed by automatic annotation (unreviewed entries).

Member: glycerol-3-phosphate dehydrogenase [NAD(P)(+)] (EC 1.1.1.94); glycerol-3-phosphate dehydrogenase (NAD(+)) (EC 1.1.1.8). Genes: gpsA (HLH29_07940, A0A7W4JDK7)
  sn-glycerol 3-phosphate + NAD(+) = dihydroxyacetone phosphate + NADH + H(+) [RHEA:11092]
  sn-glycerol 3-phosphate + NADP(+) = dihydroxyacetone phosphate + NADPH + H(+) [RHEA:11096]

Pathway: glycerophospholipid metabolism (membrane lipid metabolism) in Gluconacetobacter tumulicola.
